AGORA2 Enterococcus faecium ERR2221310: Inositol phosphate metabolism
Organism: Enterococcus faecium ERR2221310
9 reactions and 7 genes.

- Water + 1D-myo-inositol 1-phosphate(2-) → myo-inositol + hydrogenphosphate in the cytosol. Myo-Inositol 1-Phosphatase (EC 3.1.3.25), encoded by ERR2221310.contigs.RAST.CDS.2777. Rhea 27673; KEGG R01185; MetaNetX MNXR101570.
- myo-inositol + Nicotinamide adenine dinucleotide → 2-Inosose + proton + Nicotinamide adenine dinucleotide - reduced in the cytosol. inositol 2 dehydrogenase (EC 1.1.1.18), encoded by ERR2221310.contigs.RAST.CDS.1472 or ERR2221310.contigs.RAST.CDS.1473. MetaNetX MNXR3109.
- 2-Inosose → D-2,3-Diketo 4-deoxy-epi-inositol + Water in the cytosol. 2-Inosose dehydratase (EC 4.2.1.44), encoded by ERR2221310.contigs.RAST.CDS.1471. MetaNetX MNXR73960.
- D-2,3-Diketo 4-deoxy-epi-inositol + Water → 2-deoxy-5-keto-D-gluconic acid + proton in the cytosol. D-2,3-Diketo 4-deoxy-epi-inositol dehydratase (EC 3.7.1), encoded by ERR2221310.contigs.RAST.CDS.2585. MetaNetX MNXR87216.
- 5-Deoxy glucuronic acid ⇌ 2-deoxy-5-keto-D-gluconic acid in the cytosol. 5-deoxy-glucuronate isomerase (EC 5.3.1.-) (EC 5.3.1.30), encoded by ERR2221310.contigs.RAST.CDS.2586. MetaNetX MNXR18179.
- ATP + 2-deoxy-5-keto-D-gluconic acid → ADP + 6-phosphonato-5-dehydro-2-deoxy-D-gluconate(3-) + proton in the cytosol. 2-Deoxy-5-Keto-D-gluconate kinase (EC 2.7.1.92), encoded by ERR2221310.contigs.RAST.CDS.2584 and ERR2221310.contigs.RAST.CDS.2586. MetaNetX MNXR8291.
- D-2,3-Diketo 4-deoxy-epi-inositol + Water → 5-Deoxy glucuronic acid + proton in the cytosol. D-2,3-Dikety 4-deoxy-epi-inisitol dehydratase (EC 3.7.1.22), encoded by ERR2221310.contigs.RAST.CDS.2585. MetaNetX MNXR75503.
- Water + 1D-myo-inositol 3-phosphate(2-) → myo-inositol + hydrogenphosphate in the cytosol. Myo-Inositol 3-Phosphatase (EC 3.1.3.25), encoded by ERR2221310.contigs.RAST.CDS.2777. Rhea 30742; KEGG R01187; MetaNetX MNXR101574.
- Water + 1D-myo-inositol 4-phosphate(2-) → myo-inositol + hydrogenphosphate in the cytosol. Myo-Inositol 4-Phosphatase (EC 3.1.3.25), encoded by ERR2221310.contigs.RAST.CDS.2777. Rhea 30738; KEGG R01186; MetaNetX MNXR101579.

Genes: ERR2221310.contigs.RAST.CDS.1471, ERR2221310.contigs.RAST.CDS.2586, ERR2221310.contigs.RAST.CDS.2584, ERR2221310.contigs.RAST.CDS.2585, ERR2221310.contigs.RAST.CDS.1472, ERR2221310.contigs.RAST.CDS.1473, ERR2221310.contigs.RAST.CDS.2777